Organism: Pseudomonas orientalis. Proteins placed by automatic annotation (unreviewed entries).

Sub-pathway: thiamine phosphate from 4-amino-2-methyl-5-diphosphomethylpyrimidine and 4-methyl-5-(2-phosphoethyl)-thiazole
Step 1 of 1: thiamine phosphate synthase (EC 2.5.1.3). Genes: thiE (SAMN04490197_2915, A0A1H2FUI3)
  2-[(2R,5Z)-2-carboxy-4-methylthiazol-5(2H)-ylidene]ethyl phosphate + 4-amino-2-methyl-5-(diphosphooxymethyl)pyrimidine + 2 H(+) = thiamine phosphate + CO2 + diphosphate [RHEA:47844]
  4-methyl-5-(2-phosphooxyethyl)-thiazole + 4-amino-2-methyl-5-(diphosphooxymethyl)pyrimidine + H(+) = thiamine phosphate + diphosphate [RHEA:22328]
  2-(2-carboxy-4-methylthiazol-5-yl)ethyl phosphate + 4-amino-2-methyl-5-(diphosphooxymethyl)pyrimidine + 2 H(+) = thiamine phosphate + CO2 + diphosphate [RHEA:47848]

Sub-pathway: thiamine diphosphate from thiamine phosphate
Step 1 of 1: thiamine-phosphate kinase (EC 2.7.4.16). Genes: thiL (SAMN04490197_2995, A0A1H2FWZ7)
  thiamine phosphate + ATP = thiamine diphosphate + ADP [RHEA:15913]

Not placed at a step:
Member: tRNA uracil 4-sulfurtransferase (EC 2.8.1.4). Genes: thiI (SAMN04490197_4150, A0A0R2ZV19)
  [ThiI sulfur-carrier protein]-S-sulfanyl-L-cysteine + a uridine in tRNA + 2 reduced [2Fe-2S]-[ferredoxin] + ATP + H(+) = [ThiI sulfur-carrier protein]-L-cysteine + a 4-thiouridine in tRNA + 2 oxidized [2Fe-2S]-[ferredoxin] + AMP + diphosphate [RHEA:24176]
  [ThiS sulfur-carrier protein]-C-terminal Gly-Gly-AMP + S-sulfanyl-L-cysteinyl-[cysteine desulfurase] + AH2 = [ThiS sulfur-carrier protein]-C-terminal-Gly-aminoethanethioate + L-cysteinyl-[cysteine desulfurase] + A + AMP + 2 H(+) [RHEA:43340]
Member: phosphomethylpyrimidine synthase (EC 4.1.99.17). Genes: thiC (SAMN04490197_4300, A0A1H2H1S4)
  5-amino-1-(5-phospho-beta-D-ribosyl)imidazole + S-adenosyl-L-methionine = 4-amino-2-methyl-5-(phosphooxymethyl)pyrimidine + CO + 5'-deoxyadenosine + formate + L-methionine + 3 H(+) [RHEA:24840]
Member: thiazole synthase (EC 2.8.1.10). Genes: thiG (SAMN04490197_3326, A0A0R2ZWZ4)
  [ThiS sulfur-carrier protein]-C-terminal-Gly-aminoethanethioate + 2-iminoacetate + 1-deoxy-D-xylulose 5-phosphate = [ThiS sulfur-carrier protein]-C-terminal Gly-Gly + 2-[(2R,5Z)-2-carboxy-4-methylthiazol-5(2H)-ylidene]ethyl phosphate + 2 H2O + H(+) [RHEA:26297]
Other members. Genes: SAMN04490197_2914 (A0A1H2FUE9), SAMN04490197_4587 (A0A8B3Y4V8)

Pathway: thiamine diphosphate biosynthesis (cofactor biosynthesis) in Pseudomonas orientalis.
